A KEGG organism pathway
Organism: Treponema phagedenis (Prokaryotes > Bacteria > Spirochaetota > Treponema)
Projected from a reference pathway through KEGG orthologs, so not all of it need apply to this organism.

Genes
* FUT81_06195: undecaprenyl/decaprenyl-phosphate alpha-N-acetylglucosaminyl 1-phosphate transferase [K02851; EC 2.7.8.33, 2.7.8.35]

Name of this pathway: O-Antigen repeat unit biosynthesis - Treponema phagedenis
KEGG pathway tphg00542
Class: Metabolism > Glycan biosynthesis and metabolism

O-antigen is a repetitive glycan polymer synthesized as the most variable part in the lipopolysaccharide (LPS) biosynthesis (map00541). Structural diversity of O-antigen repeat units results from genetic diversity as summarized here for completely sequenced Escherichia coli genomes, many of which are for pathogenic strains.
